One subsystem of EMBL GEMs Sphingobacterium mizutaii DSM 11724, a genome-scale metabolic model of Sphingobacterium mizutaii DSM 11724: 3 reactions and 3 genes.
The model file names no subsystems; reactions are grouped by the subsystem or pathway that their identifiers have in BiGG, VMH, KEGG or MetaCyc, so a group may be only a fragment of its pathway.

1. ACP1 FMN, EC 3.1.3.2
   FMN + H2O -> Phosphate + Riboflavin  (cytosol)
   Genes: surE

2. GTP cyclohydrolase II
   GTP + 3 H2O -> Formate + 2 H+ + Diphosphate + 2 5 Diamino 6 hydroxy 4 5 phosphoribosylamino pyrimidine  (cytosol)
   Genes: CKW03_RS04180

3. Diaminohydroxyphosphoribosylaminopyrimidine deaminase
   H+ + H2O + 2 5 Diamino 6 hydroxy 4 5 phosphoribosylamino pyrimidine -> 5-Amino-6-(5'-phosphoribosylamino)uracil + Ammonium  (cytosol)
   Genes: WP_093095422.1

Subsystem: Riboflavin metabolism